Pathway: Drug metabolism - other enzymes - Adelges cooleyi (spruce gall adelgid)
KEGG pathway acoo00983
Organism: Adelges cooleyi (spruce gall adelgid) (Eukaryotes > Animals > Insects > other Insecta)
The steps and any description are KEGG's general ones. This genome's genes are matched to them by orthology.
Class: Metabolism > Xenobiotics biodegradation and metabolism

## Reactions
Capecitabine (JAN/USP/INN) => 5'-Deoxy-5-fluorocytidine. Capecitabine + H2O <=> 5'-Deoxy-5-fluorocytidine + 1-Pentanol + CO2 (R08220, EC 3.1.1.1). Catalysed by carboxylesterase 1: 126837849; carboxylesterase 2: 126847405.
Doxifluridine (JP19/INN) => Fluorouracil (JP19/USP/INN). 5'-Deoxy-5-fluorouridine + Orthophosphate <=> 5-FU + 5-Deoxyribose-1-phosphate (R08222, EC 2.4.2.4). Catalysed by thymidine phosphorylase: 126841722.
Fluorouracil (JP19/USP/INN) => 5,6-Dihydro-5-fluorouracil. 5-FU + NADPH + H+ <=> 5,6-Dihydro-5-fluorouracil + NADP+ (R08226, EC 1.3.1.2). Catalysed by dihydropyrimidine dehydrogenase (NADP+): su(r) (126836944).
5,6-Dihydro-5-fluorouracil => alpha-Fluoro-beta-ureidopropionic acid. 5,6-Dihydro-5-fluorouracil + H2O <=> alpha-Fluoro-beta-ureidopropionic acid (R08227, EC 3.5.2.2). Catalysed by dihydropyrimidinase: CRMP (126836551).
alpha-Fluoro-beta-ureidopropionic acid => alpha-Fluoro-beta-alanine. alpha-Fluoro-beta-ureidopropionic acid + H2O <=> alpha-Fluoro-beta-alanine + CO2 + Ammonia (R08228, EC 3.5.1.6). Catalysed by beta-ureidopropionase: 126834962.
Fluorouracil (JP19/USP/INN) <=> 5-Fluorouridine. 5-FU + alpha-D-Ribose 1-phosphate <=> 5-Fluorouridine + Orthophosphate (R08229, EC 2.4.2.3). Catalysed by uridine phosphorylase: 126840891.
5-Fluorouridine => 5-Fluorouridine monophosphate. 5-Fluorouridine + ATP <=> 5-Fluorouridine monophosphate + ADP (R08232, EC 2.7.1.48). Catalysed by uridine kinase: l(2)k01209 (126832733), Uck (126846790).
5-Fluorouridine monophosphate => 5-Fluorouridine diphosphate. ATP + 5-Fluorouridine monophosphate <=> ADP + 5-Fluorouridine diphosphate (R11891, EC 2.7.4.14). Catalysed by UMP-CMP kinase: Dak1 (126835574).
5-Fluorouridine diphosphate => 5-Fluorodeoxyuridine diphosphate. 5-Fluorodeoxyuridine diphosphate + Thioredoxin disulfide + H2O <=> 5-Fluorouridine diphosphate + Thioredoxin (R11893, EC 1.17.4.1). Catalysed by ribonucleoside-diphosphate reductase subunit M1: 126833305, RnrL (126833958); ribonucleoside-diphosphate reductase subunit M2: 126841308, 126844849, 126837155.
5-Fluorodeoxyuridine diphosphate => 5-Fluorodeoxyuridine triphosphate. ATP + 5-Fluorodeoxyuridine diphosphate <=> ADP + 5-Fluorodeoxyuridine triphosphate (R11895, EC 2.7.4.6). Catalysed by nucleoside-diphosphate kinase: 126835341, 126835343, 126835344, 126835345, 126835448, 126837688.
5-Fluorodeoxyuridine triphosphate => 5-Fluorodeoxyuridine monophosphate. 5-Fluorodeoxyuridine triphosphate + H2O <=> 5-Fluorodeoxyuridine monophosphate + Diphosphate (R11896, EC 3.6.1.23). Catalysed by dUTP diphosphatase: 126839140, 126839683, 126839850, 126839959, 126839961, 126839976, 126833075, 126833092, 126833093, 126833117, 126833118, 126833604, 126842163, 126842174, 126842294, 126842297, 126842333, 126842460, 126835122, 126843907, 126836214, 126845349, 126845368, 126836782, 126837800, 126847684, 126847757.
5-Fluorodeoxyuridine monophosphate => 5-Fluorodeoxyuridine diphosphate. ATP + 5-Fluorodeoxyuridine monophosphate <=> ADP + 5-Fluorodeoxyuridine diphosphate (R11892, EC 2.7.4.14). Catalysed by UMP-CMP kinase: Dak1.
5-Fluorouridine diphosphate => 5-Fluorouridine triphosphate. ATP + 5-Fluorouridine diphosphate <=> ADP + 5-Fluorouridine triphosphate (R11894, EC 2.7.4.6). Catalysed by nucleoside-diphosphate kinase: 126835341, 126835343, 126835344, 126835345, 126835448, 126837688.
Fluorouracil (JP19/USP/INN) <=> Floxuridine (USP/INN). 5-FU + 2-Deoxy-D-ribose 1-phosphate <=> 5-Fluorodeoxyuridine + Orthophosphate (R08230, EC 2.4.2.4). Catalysed by thymidine phosphorylase: 126841722.
Fluorouracil (JP19/USP/INN) => 5-Fluorouridine monophosphate. 5-FU + 5-Phospho-alpha-D-ribose 1-diphosphate <=> 5-Fluorouridine monophosphate + Diphosphate (R08231, EC 2.4.2.10). Catalysed by uridine monophosphate synthetase: r-l (126836000).
Mercaptopurine (INN) => 6-Thiourate. 6-Mercaptopurine + 2 H2O + 2 Oxygen <=> 6-Thiourate + 2 Hydrogen peroxide (R08235, EC 1.17.3.2). Catalysed by xanthine dehydrogenase/oxidase: ry (126832968).
6-Thioinosine-5'-monophosphate => 6-Thioxanthine 5'-monophosphate. 6-Thioinosine-5'-monophosphate + NAD+ + H2O <=> 6-Thioxanthine 5'-monophosphate + NADH + H+ (R08240, EC 1.1.1.205). Catalysed by IMP dehydrogenase: ras (126844915).
6-Thioxanthine 5'-monophosphate => 6-Thioguanosine monophosphate. 6-Thioxanthine 5'-monophosphate + ATP + L-Glutamine + H2O <=> 6-Thioguanosine monophosphate + AMP + Diphosphate + L-Glutamate (R08244, EC 6.3.5.2). Catalysed by GMP synthase (glutamine-hydrolysing): bur (126836138).
6-Mercaptopurine ribonucleoside triphosphate => 6-Thioinosine-5'-monophosphate. 6-Mercaptopurine ribonucleoside triphosphate + H2O <=> 6-Thioinosine-5'-monophosphate + Diphosphate (R08243, EC 3.6.1.66). Catalysed by XTP/dITP diphosphohydrolase: 126836357.
N-Acetylisoniazid => Isonicotinic acid + Acetylhydrazine. N-Acetylisoniazid + H2O <=> Acetylhydrazine + Isonicotinic acid (R08249, EC 3.1.1.1). Catalysed by carboxylesterase 1: 126837849.
Hepatotoxins => R-S-Glutathione. Hepatotoxins + Glutathione <=> R-S-Glutathione (R11905, EC 2.5.1.18). Catalysed by glutathione S-transferase: 126833775, 126833776, 126833931, 126842632, 126842644, 126845154, 126845155, 126846486.
Isoniazid (JP19/USP/INN) => Hydrazine + Isonicotinic acid. Isoniazid + H2O <=> Isonicotinic acid + Hydrazine (R08251, EC 3.1.1.1). Catalysed by carboxylesterase 1: 126837849.
Irinotecan (INN) => SN-38. Irinotecan + H2O <=> SN-38 + 1,4'-Bipiperidine-1'-carboxylic acid (R08255, EC 3.1.1.1). Catalysed by carboxylesterase 1: 126837849; carboxylesterase 2: 126847405.
SN-38 => SN38 glucuronide. SN-38 + UDP-glucuronate <=> SN38 glucuronide + UDP (R08259, EC 2.4.1.17). Catalysed by glucuronosyltransferase: 126832861, 126832862, 126832863, 126832864, 126832913, 126839967, 126840675, 126840724, 126841045, 126841570, 126841571, 126841581, 126841582, 126841583, 126841585, 126841586, 126834576, 126834745, 126835293, 126835305, 126835306, 126843889, 126835711, 126835713, 126836114, 126836251, 126836435, 126845515, 126837003, 126845733, 126845963, 126845964, 126837341, 126837468, 126837470, 126837474, 126837476, 126846360, 126847566.
SN38 glucuronide => SN-38. SN38 glucuronide + H2O <=> SN-38 + D-Glucuronate (R08260, EC 3.2.1.31). Catalysed by beta-glucuronidase: 126843560, 126847140.
NPC => SN-38. NPC + H2O <=> SN-38 + 4-Amino-1-piperidinecarboxylic acid (R08258, EC 3.1.1.1). Catalysed by carboxylesterase 1: 126837849; carboxylesterase 2: 126847405.

## Compounds on the reference map, across all species
NAD+; NADP+; R-S-Glutathione; 6-Mercaptopurine; 5-Fluorodeoxyuridine monophosphate; 6-Thioinosine-5'-monophosphate; Hydrazine; Fluoroacetate; Azathioprine; Isoniazid; Isonicotinic acid; Acetylhydrazine; N-Acetylisoniazid; Thioguanine; 5-FU; SN-38; SN38 glucuronide; 5-Fluorodeoxyuridine; Capecitabine; Tegafur; 5'-Deoxy-5-fluorouridine; Carmofur; APC; NPC; 6-Thiourate; 6-Methylmercaptopurine; 6-Methylthiopurine 5'-monophosphate ribonucleotide; 6-Mercaptopurine ribonucleoside 5'-diphosphate; 6-Mercaptopurine ribonucleoside triphosphate; 6-Thioxanthine 5'-monophosphate; 6-Thioguanosine monophosphate; 6-Methylthioguanosine monophosphate; 1-Methyl-4-nitroimidazole; N,N'-Diacetylhydrazine; Isonicotinylglycine; Isoniazid pyruvate; Isoniazid alpha-ketoglutaric acid; 5,6-Dihydro-5-fluorouracil; alpha-Fluoro-beta-ureidopropionic acid; alpha-Fluoro-beta-alanine; 5-Fluorouridine; 5-Fluorouridine monophosphate; 5'-Deoxy-5-fluorocytidine; Irinotecan; 5-Fluorouridine diphosphate; 5-Fluorouridine triphosphate; 5-Fluorodeoxyuridine diphosphate; 5-Fluorodeoxyuridine triphosphate; Isonicotinoyl radical; Hepatotoxins; Isonicotinoyl-NAD adduct; Isonicotinoyl-NADP adduct
